A KEGG organism pathway
Organism: Ursus arctos (brown bear) (Eukaryotes > Animals > Mammals > Carnivora)
The steps and any description are KEGG's general ones. This genome's genes are matched to them by orthology.

Interactions and regulation (reference wiring, genes placed by orthology)
- TLR5 activates NFKB1/RELA.
- NFKB1/RELA induces expression of TNF.
- TLR2 activates NFKB1/RELA.
- TLR4 activates NFKB1/RELA.
- IFNG activates IFNGR1/IFNGR2.
- IFNGR1/IFNGR2 activates STAT1.
- STAT1 induces expression of TBX21.
- TBX21 inhibits and induces expression of IL4 and IL5.
- TBX21 induces expression of IL12RB2.
- IL12RB2 activates STAT4.
- IL12RB2 indirectly induces expression of IL18R1/IL18RAP.
- STAT4 induces expression of IL2.
- IL18R1/IL18RAP indirectly activates JUN and NFKB1/RELA.
- JUN induces expression of IFNG.
- NFKB1/RELA induces expression of IFNG.
- IL18 activates IL18R1/IL18RAP.
- NFKB1/RELA induces expression of IL12A/IL12B.
- IL12A/IL12B activates IL12RB2 and IL12RB1.
- IL12RB1 activates STAT4.
- IL12RB1 indirectly induces expression of IL18R1/IL18RAP.
- 113243684 [MHC2] group (113243684 [MHC2], 113243685 [MHC2], 113243774 [MHC2], 113243775 [MHC2], 113243776 [MHC2], 113243777 [MHC2], 113243778 [MHC2], 113243779 [MHC2], 113243784 [MHC2], 113243786 [MHC2], 113243788 [MHC2]) activates 113265359 [TRBV].
- TGFB1/TGFB2/TGFB3 indirectly activates SMAD2/SMAD3.
- IL6 indirectly activates STAT3.
- STAT3 induces expression of IL21.
- IL21 activates IL21R.
- IL21R activates STAT3.
- STAT3 indirectly activates IL23R.
- IL23R activates STAT3.
- STAT3 induces expression of RORC and RORA.
- RORA induces expression of IL17A/IL17F and IL22.
- RORC induces expression of IL17A/IL17F and IL22.
- FOXP3 inhibits RORC.
- IL23A activates IL23R and IL12RB1.
- IL12RB1 activates STAT3.
- IL4 activates IL4R and IL2RG.
- IL2RG activates STAT6.
- STAT6 induces expression of GATA3 and IL10.
- GATA3 indirectly induces expression of IL4.
- GATA3 induces expression of IL5 and IL13.
- GATA3 indirectly inhibits IFNG.
- IL4R activates STAT6.
- MAF induces expression of IL4.
- NFATC1 induces expression of IL4.
- TGFB1/TGFB2/TGFB3 indirectly activates FOXP3.

Genes
- TLR2 (113255769): toll-like receptor 2 [K10159]
- TLR4 (113266343): toll-like receptor 4 [K10160]
- TLR5 (113262895): toll-like receptor 5 [K10168]
- NFKB1 (113263101): nuclear factor NF-kappa-B p105 subunit isoform X3 [K02580]
- RELA (113244102): LOW QUALITY PROTEIN: transcription factor p65 [K04735]
- NOD2 (113252225): nucleotide-binding oligomerization domain-containing protein 2 isoform X1 [K10165]
- 113243684: LOW QUALITY PROTEIN: HLA class II histocompatibility antigen, DP alpha 1 chain [K06752]
- 113243685: MHC class II antigen [K06752]
- 113243774: HLA class II histocompatibility antigen, DR alpha chain [K06752]
- 113243775: DLA class II histocompatibility antigen, DR-1 beta chain isoform X2 [K06752]
- 113243776: SLA class II histocompatibility antigen, DQ haplotype D alpha chain [K06752]
- 113243777: HLA class II histocompatibility antigen, DQ beta 1 chain isoform X3 [K06752]
- 113243778: DLA class II histocompatibility antigen, DR-1 beta chain-like [K06752]
- 113243779: HLA class II histocompatibility antigen, DO beta chain isoform X1 [K06752]
- 113243784: HLA class II histocompatibility antigen, DM beta chain isoform X1 [K06752]
- 113243786: HLA class II histocompatibility antigen, DM alpha chain isoform X1 [K06752]
- 113243788: HLA class II histocompatibility antigen, DO alpha chain [K06752]
- 113265359: uncharacterized protein LOC113265359 [K10785]
- IFNG (113256304): interferon gamma [K04687]
- IFNGR1 (113259485): interferon gamma receptor 1 [K05132]
- IFNGR2 (113264675): interferon gamma receptor 2 isoform X1 [K05133]
- STAT1 (113250654): signal transducer and activator of transcription 1-alpha/beta isoform X2 [K11220]
- TBX21 (113265555): T-box transcription factor TBX21 [K10166]
- IL4 (113261716): interleukin-4 [K05430]
- IL5 (113261714): interleukin-5 [K05428]
- IL12A (113254130): interleukin-12 subunit alpha [K05406]
- IL12B (113263879): interleukin-12 subunit beta [K05425]
- IL12RB2 (113254551): interleukin-12 receptor subunit beta-2 isoform X1 [K05064]
- IL12RB1 (113256701): LOW QUALITY PROTEIN: interleukin-12 receptor subunit beta-1 [K05063]
- STAT4 (113250651): signal transducer and activator of transcription 4 [K11222]
- IL2 (113255635): interleukin-2 [K05429]
- IL18 (113260053): interleukin-18 [K05482]
- IL18R1 (113247412): interleukin-18 receptor 1 isoform X1 [K05173]
- IL18RAP (113247431): interleukin-18 receptor accessory protein isoform X1 [K05174]
- JUN (113254611): transcription factor Jun [K04448]
- TNF (113243711): tumor necrosis factor [K03156]
- IL6 (113261280): interleukin-6 [K05405]
- IL1A (113268160): interleukin-1 alpha [K04383]
- IL1B (113242506): interleukin-1 beta [K04519]
- TGFB1 (113243540): transforming growth factor beta-1 proprotein isoform X1 [K13375]
- TGFB2 (113268733): transforming growth factor beta-2 proprotein isoform X2 [K13376]
- TGFB3 (113270312): transforming growth factor beta-3 proprotein [K13377]
- SMAD2 (113253394): mothers against decapentaplegic homolog 2 isoform X1 [K04500]
- SMAD3 (113240893): mothers against decapentaplegic homolog 3 isoform X1 [K23605]
- STAT3 (113265422): signal transducer and activator of transcription 3 isoform X1 [K04692]
- IL21 (113255465): interleukin-21 [K05434]
- IL21R (113267611): interleukin-21 receptor [K05075]
- IL23A (113256421): interleukin-23 subunit alpha [K05426]
- IL23R (113254554): interleukin-23 receptor [K05065]
- RORC (113246193): nuclear receptor ROR-gamma isoform X1 [K08534]
- RORA (113269696): nuclear receptor ROR-alpha isoform X1 [K08532]
- FOXP3 (113265955): forkhead box protein P3 isoform X1 [K10163]
- IL17A (113261362): interleukin-17A [K05489]
- IL17F (113261197): interleukin-17F isoform X1 [K05494]
- IL22 (113255914): interleukin-22 [K05445]
- IL4R (113267608): interleukin-4 receptor subunit alpha isoform X1 [K05071]
- IL2RG (113245610): cytokine receptor common subunit gamma isoform X1 [K05070]
- STAT6 (113256394): signal transducer and activator of transcription 6 isoform X1 [K11225]
- GATA3 (113241157): trans-acting T-cell-specific transcription factor GATA-3 isoform X1 [K17895]
- IL10 (113242596): interleukin-10 [K05443]
- IL13 (113261717): interleukin-13 [K05435]
- MAF (113251743): transcription factor Maf [K09035]
- NFATC1 (113253544): nuclear factor of activated T-cells, cytoplasmic 1 isoform X1 [K04446]

This pathway is Inflammatory bowel disease - Ursus arctos (brown bear).
KEGG pathway uah05321
Class: Human Diseases > Immune disease

Inflammatory bowel disease (IBD), which includes Crohn disease (CD) and ulcerative colitis (UC), is characterized by chronic inflammation of the gastrointestinal tract due to environmental and genetic factors, infectious microbes, and the dysregulated immune system. Although many environmental factors (for example, geographic locations, smoking, etc.) affect the development of IBD, the most crucial might be the luminal (external) environment of the epithelial cells. There are pathogens that are found in increasing frequency in IBD. The microbial components such as flagellin, peptidoglycan, and lipopolysaccharide are recognized by receptors such as toll-like receptors (TLRs) and nucleotide-binding oligomerization domain (NOD) proteins, and also by antigen-presenting cells (APCs) in genetically susceptible host. The TLR recognition triggers the activation of NF-kappaB, leading to an inflammatory response. APC-expressed gene NOD2 has been associated with Crohn disease. In case of mutations of NOD2, negative regulation of IL-12 production is reduced with the stimulation of muramyl dipeptide (MDP), leading to CD. In addition, the APC mediates the differentiation of naive T cells into effector T cells (Th1, Th17, Th2) and natural killer T (NKT) cells. Th1 and Th17 cells produce high levels of IFN-gamma and IL-17, -22, respectively, both of which promote CD. In contrast, Th2 cells produce IL-4, -5, -10, which together with IL-13 from NKT induce UC.

Related pathways
- Cytokine-cytokine receptor interaction; Antigen processing and presentation; Toll-like receptor signaling pathway; NOD-like receptor signaling pathway; JAK-STAT signaling pathway; Th17 cell differentiation; T cell receptor signaling pathway
